Organism: Trifolium pratense
Source: MapMan bin assignment (PLAZA 5.0)

Heterodimer (4):
TPR.G32455, TPR.G32462, TPR.G40756, TPR.G40847

Assembly (14):
TPR.G20989, TPR.G29760, TPR.G28502, TPR.G30124, TPR.G10724, TPR.G3106, TPR.G13090, TPR.G12514, TPR.G17350, TPR.G12985, TPR.G20784, TPR.G6168, TPR.G2660, TPR.G10266

Regulation (8):
TPR.G14424, TPR.G15587, TPR.G15829, TPR.G16530, TPR.G34023, TPR.G38598, TPR.G39263, TPR.G5628

MapMan bin: Photosynthesis > calvin cycle > ribulose-1,5-bisphosphat carboxylase/oxygenase (RuBisCo) activity
Identifier: 1.2.1
Parent bin: Photosynthesis > calvin cycle
Child terms with annotated genes: Photosynthesis > calvin cycle > ribulose-1,5-bisphosphat carboxylase/oxygenase (RuBisCo) activity > RuBisCo heterodimer (4); Photosynthesis > calvin cycle > ribulose-1,5-bisphosphat carboxylase/oxygenase (RuBisCo) activity > RuBisCo assembly (14); Photosynthesis > calvin cycle > ribulose-1,5-bisphosphat carboxylase/oxygenase (RuBisCo) activity > RuBisCo regulation (8)
